FAD biosynthesis in Lactobacillus helveticus CIRM-BIA 953

Class: Cofactor biosynthesis. Proteins placed by automatic annotation (unreviewed entries).

Sub-pathway: FAD from FMN
Step 1 of 1: FAD synthase (EC 2.7.7.2); riboflavin kinase (EC 2.7.1.26). Genes: LHCIRMBIA953_01701 (U4QN16)
  FMN + ATP + H(+) = FAD + diphosphate [RHEA:17237]
  riboflavin + ATP = FMN + ADP + H(+) [RHEA:14357]
